1,4-dihydroxy-2-naphthoate biosynthesis in Pontibacter actiniarum

Class: Quinol/quinone metabolism. Proteins placed by automatic annotation (unreviewed entries).

Sub-pathway: 1,4-dihydroxy-2-naphthoate from chorismate
Step 2 of 7: 2-succinyl-5-enolpyruvyl-6-hydroxy-3-cyclohexene-1-carboxylic-acid synthase (EC 2.2.1.9). Genes: menD (CA264_08835, A0A1X9YRP8)
  isochorismate + 2-oxoglutarate + H(+) = 5-enolpyruvoyl-6-hydroxy-2-succinyl-cyclohex-3-ene-1-carboxylate + CO2 [RHEA:25593]
Step 6 of 7: 1,4-dihydroxy-2-naphthoyl-CoA synthase (EC 4.1.3.36). Genes: menB (CA264_00510, A0A1X9YMG7)
  2-succinylbenzoyl-CoA + H(+) = 1,4-dihydroxy-2-naphthoyl-CoA + H2O [RHEA:26562]
